Thiamine diphosphate biosynthesis in Mycena indigotica

Class: Cofactor biosynthesis. Proteins placed by automatic annotation (unreviewed entries).

Sub-pathway: thiamine phosphate from 4-amino-2-methyl-5-diphosphomethylpyrimidine and 4-methyl-5-(2-phosphoethyl)-thiazole
Step 1 of 1: thiamine phosphate synthase (EC 2.5.1.3); hydroxyethylthiazole kinase (EC 2.7.1.50). Genes: MIND_00055300 (A0A8H6WG32)
  4-methyl-5-(2-phosphooxyethyl)-thiazole + 4-amino-2-methyl-5-(diphosphooxymethyl)pyrimidine + H(+) = thiamine phosphate + diphosphate [RHEA:22328]
  2-[(2R,5Z)-2-carboxy-4-methylthiazol-5(2H)-ylidene]ethyl phosphate + 4-amino-2-methyl-5-(diphosphooxymethyl)pyrimidine + 2 H(+) = thiamine phosphate + CO2 + diphosphate [RHEA:47844]
  2-(2-carboxy-4-methylthiazol-5-yl)ethyl phosphate + 4-amino-2-methyl-5-(diphosphooxymethyl)pyrimidine + 2 H(+) = thiamine phosphate + CO2 + diphosphate [RHEA:47848]
  5-(2-hydroxyethyl)-4-methylthiazole + ATP = 4-methyl-5-(2-phosphooxyethyl)-thiazole + ADP + H(+) [RHEA:24212]
